Heme biosynthesis in Mahella australiensis 50-1 BON

Genome GCF_000213255.1 (Clostridia); 9 of 14 orthologous groups present.

- GlnS, Glutamyl-tRNA synthetase (COG0008; EC 6.1.1.17): MAHAU_RS03420 (WP_013780327.1, 489 aa), MAHAU_RS06260 (WP_013780880.1, 488 aa)
  tRNA(Glu) + L-glutamate + ATP = L-glutamyl-tRNA(Glu) + AMP + diphosphate
- HemA, Glutamyl-tRNA reductase (COG0373; EC 1.2.1.70): MAHAU_RS06165 (WP_041643907.1, 422 aa)
  (S)-4-amino-5-oxopentanoate + tRNA(Glu) + NADP(+) = L-glutamyl-tRNA(Glu) + NADPH + H(+)
- HemL, Glutamate-1-semialdehyde aminotransferase (COG0001; EC 5.4.3.8): MAHAU_RS06190 (WP_013780866.1, 430 aa)
  (S)-4-amino-5-oxopentanoate = 5-aminolevulinate
- HemB, Delta-aminolevulinic acid dehydratase (porphobilinogen synthase) (COG0113; EC 4.2.1.24): MAHAU_RS06180 (WP_013780864.1, 325 aa)
  2 5-aminolevulinate = porphobilinogen + 2 H2O + H(+)
- HemC, Porphobilinogen deaminase (COG0181; EC 2.5.1.61): MAHAU_RS06170 (WP_013780862.1, 292 aa)
  4 porphobilinogen + H2O = hydroxymethylbilane + 4 NH4(+)
- HemD, Uroporphyrinogen-III synthase (COG1587; EC 4.2.1.75): MAHAU_RS06175 (WP_013780863.1, 508 aa)
  hydroxymethylbilane = uroporphyrinogen III + H2O
- HemE, Uroporphyrinogen-III decarboxylase (COG0407; EC 4.1.1.37): MAHAU_RS00140 (WP_013779685.1, 343 aa), MAHAU_RS00160 (WP_013779689.1, 363 aa), MAHAU_RS01015 (WP_013779862.1, 459 aa), MAHAU_RS02360 (WP_013780117.1, 331 aa), MAHAU_RS03600 (WP_148258379.1, 373 aa), MAHAU_RS03785 (WP_148258380.1, 405 aa), MAHAU_RS06015 (WP_013780834.1, 379 aa), MAHAU_RS06020 (WP_013780835.1, 363 aa), MAHAU_RS06065 (WP_041643899.1, 210 aa), MAHAU_RS06070 (WP_041643901.1, 153 aa), MAHAU_RS06455 (WP_013780920.1, 353 aa), MAHAU_RS06665 (WP_013780963.1, 345 aa), MAHAU_RS06670 (WP_013780964.1, 339 aa), MAHAU_RS07690 (WP_013781154.1, 386 aa), MAHAU_RS08765 (WP_013781369.1, 315 aa), MAHAU_RS08820 (WP_013781380.1, 389 aa), MAHAU_RS09060 (WP_013781425.1, 360 aa), MAHAU_RS10360 (WP_013781680.1, 361 aa), MAHAU_RS11235 (WP_013781851.1, 335 aa), MAHAU_RS11365 (WP_013781875.1, 416 aa), MAHAU_RS11370 (WP_013781876.1, 348 aa), MAHAU_RS11400 (WP_049783361.1, 331 aa), MAHAU_RS11435 (WP_083809903.1, 110 aa), MAHAU_RS13255 (WP_041644163.1, 353 aa), MAHAU_RS13315 (WP_013782244.1, 361 aa), MAHAU_RS13375 (WP_013782256.1, 340 aa), MAHAU_RS13515 (WP_013782284.1, 339 aa), MAHAU_RS13715 (WP_049783373.1, 389 aa), MAHAU_RS14150 (WP_013782392.1, 365 aa), MAHAU_RS14160 (WP_013782394.1, 391 aa), MAHAU_RS14610 (WP_013782479.1, 359 aa), MAHAU_RS14710 (WP_013782499.1, 354 aa), MAHAU_RS15200 (WP_013782248.1, 339 aa)
  uroporphyrinogen III + 4 H(+) = coproporphyrinogen III + 4 CO2
- HemN, Coproporphyrinogen III oxidase, SAM-dependent (COG0635; EC 1.3.98.3): MAHAU_RS03525 (WP_013780343.1, 379 aa)
  coproporphyrinogen III + 2 S-adenosyl-L-methionine = protoporphyrinogen IX + 2 5'-deoxyadenosine + 2 L-methionine + 2 CO2
- CysG2, Siroheme synthase (precorrin-2 oxidase/ferrochelatase domain) (COG1648; EC 1.3.1.76): MAHAU_RS06185 (WP_013780865.1, 216 aa)
  precorrin-2 + NAD(+) = sirohydrochlorin + NADH + 2 H(+)
Not found in this genome: HemF (COG0408), FldA (COG0716), HemY (COG1232), HemJ (COG1981), HemH (COG0276)
